Selenocysteinyl-tRNA(Sec) biosynthesis in Aspergillus felis

Class: Aminoacyl-tRNA biosynthesis. Proteins placed by automatic annotation (unreviewed entries).

Other members. Genes: CNMCM7691_004126 (A0A8H6V080), CNMCM7691_006895 (A0A8H6V8X4)
